Acetoin degradation in Fictibacillus solisalsi

Class: Ketone degradation. Proteins placed by automatic annotation (unreviewed entries).

Other members. Genes: SAMN04488137_2506 (A0A1G9X0X2)
